CTP biosynthesis via de novo pathway in Spirosoma arboris

Class: Pyrimidine metabolism. Proteins placed by automatic annotation (unreviewed entries).

Sub-pathway: UDP from UMP (UMPK route)
Step 1 of 1: UMP kinase (EC 2.7.4.22). Genes: pyrH (GO755_30680, A0A7K1SKU8)
  UMP + ATP = UDP + ADP [RHEA:24400]

Sub-pathway: CTP from UDP
Step 2 of 2: CTP synthase (glutamine hydrolyzing) (EC 6.3.4.2). Genes: pyrG (GO755_31100, A0A7K1SL83)
  UTP + L-glutamine + ATP + H2O = CTP + L-glutamate + ADP + phosphate + 2 H(+) [RHEA:26426]
  L-glutamine + H2O = L-glutamate + NH4(+) [RHEA:15889]
  UTP + NH4(+) + ATP = CTP + ADP + phosphate + 2 H(+) [RHEA:16597]
